One subsystem of EMBL GEMs Azovibrio restrictus DSM 23866, a genome-scale metabolic model of Azovibrio restrictus DSM 23866: 3 reactions and 3 genes.
The model file names no subsystems; reactions are grouped by the subsystem or pathway that their identifiers have in BiGG, VMH, KEGG or MetaCyc, so a group may be only a fragment of its pathway.

1. Ornithine transacetylase, EC 2.3.1.35
   N2-Acetyl-L-ornithine + L-Glutamate <-> N-Acetyl-L-glutamate + Ornithine  (cytosol)
   Genes: WP_026686851.1 or WP_026687011.1

2. Phenylacetate-CoA ligase (hydroxyphenylacetate), EC 6.2.1.-
   ATP + Coenzyme A + 4-Hydroxyphenylacetate -> AMP + Diphosphate + 4 Hydroxyphenylacetyl CoA C29H42N7O18P3S  (cytosol)
   Genes: WP_026685693.1

3. Phenylacetate-CoA ligase (indoleacetate)
   ATP + Coenzyme A + Indole 3 acetate -> AMP + Diphosphate + S-2-(indol-3-yl)acetyl-CoA  (cytosol)
   Genes: WP_026685693.1

Genes: WP_026686851.1, WP_026687011.1, WP_026685693.1

Subsystem: Amino Acid Metabolism